Lipoprotein biosynthesis (diacylglyceryl transfer) in Acinetobacter higginsii

Class: Protein modification. Proteins placed by automatic annotation (unreviewed entries).

Member: phosphatidylglycerol--prolipoprotein diacylglyceryl transferase (EC 2.5.1.145). Genes: lgt (F902_00734, N9T1R3)
  L-cysteinyl-[prolipoprotein] + a 1,2-diacyl-sn-glycero-3-phospho-(1'-sn-glycerol) = an S-1,2-diacyl-sn-glyceryl-L-cysteinyl-[prolipoprotein] + sn-glycerol 1-phosphate + H(+) [RHEA:56712]
